Organism: Ziziphus jujuba. Proteins placed by automatic annotation (unreviewed entries).

Member: 3-oxoacyl-[acyl-carrier-protein] reductase (EC 1.1.1.100). Genes: LOC107418159 (A0A6P3ZNU5), LOC107428383 (A0A6P4AI21)
  a (3R)-hydroxyacyl-[ACP] + NADP(+) = a 3-oxoacyl-[ACP] + NADPH + H(+) [RHEA:17397]
Member: very-long-chain 3-oxoacyl-CoA synthase (EC 2.3.1.199). Genes: LOC107403372 (A0A6P3YQ87), LOC107411224 (A0A6P3Z8N5), LOC107410066 (A0A6P3ZDS0), LOC107414370 (A0A6P3ZFD8), LOC107413586 (A0A6P3ZGA2), LOC107413152 (A0A6P3ZMJ3), LOC107413576 (A0A6P3ZNX4), LOC107413579 (A0A6P3ZU71), LOC107420173 (A0A6P3ZW47), LOC107420263 (A0A6P3ZX38), LOC107417649 (A0A6P4A7I1), LOC107429439 (A0A6P4AIJ4), LOC107432925 (A0A6P4AS89), LOC107435253 (A0A6P4AXH9)
  a very-long-chain acyl-CoA + malonyl-CoA + H(+) = a very-long-chain 3-oxoacyl-CoA + CO2 + CoA [RHEA:32727]
Member: very-long-chain (3R)-3-hydroxyacyl-CoA dehydratase (EC 4.2.1.134). Genes: LOC107425142 (A0A6P4A5A5), LOC107425132 (A0A6P4A849)
  a very-long-chain (3R)-3-hydroxyacyl-CoA = a very-long-chain (2E)-enoyl-CoA + H2O [RHEA:45812]
Other members. Genes: LOC107412493 (A0A6P3ZBD5), LOC107415896 (A0A6P3ZJ05), LOC107434189 (A0A6P4AR65)

Pathway: fatty acid biosynthesis (lipid metabolism) in Ziziphus jujuba.
